Purine nucleoside salvage in Frischella perrara

Class: Purine metabolism. Proteins placed by automatic annotation (unreviewed entries).

Other members. Genes: FPB0191_01598 (A0A0A7S1Q1)
